Glutathione metabolism in Paenibacillus hemerocallicola

Class: Sulfur metabolism. Proteins placed by automatic annotation (unreviewed entries).

Member: gamma-glutamyltransferase (EC 2.3.2.2); glutathione gamma-glutamate hydrolase (EC 3.4.19.13). Genes: ggt (FE784_07250, A0A5C4TES3)
  an N-terminal (5-L-glutamyl)-[peptide] + an alpha-amino acid = 5-L-glutamyl amino acid + an N-terminal L-alpha-aminoacyl-[peptide] [RHEA:23904]
  glutathione + H2O = L-cysteinylglycine + L-glutamate [RHEA:28807]
  an S-substituted glutathione + H2O = an S-substituted L-cysteinylglycine + L-glutamate [RHEA:59468]
